Organism: Micromonospora mirobrigensis. Proteins placed by automatic annotation (unreviewed entries).

Sub-pathway: UDP-N-acetyl-alpha-D-glucosamine from N-acetyl-alpha-D-glucosamine 1-phosphate
Step 1 of 1: UDP-N-acetylglucosamine diphosphorylase (EC 2.7.7.23); glucosamine-1-phosphate N-acetyltransferase (EC 2.3.1.157). Genes: glmU (GA0070564_101759, A0A1C4UW46)
  N-acetyl-alpha-D-glucosamine 1-phosphate + UTP + H(+) = UDP-N-acetyl-alpha-D-glucosamine + diphosphate [RHEA:13509]
  alpha-D-glucosamine 1-phosphate + acetyl-CoA = N-acetyl-alpha-D-glucosamine 1-phosphate + CoA + H(+) [RHEA:13725]

Pathway: UDP-N-acetyl-alpha-D-glucosamine biosynthesis (nucleotide-sugar biosynthesis) in Micromonospora mirobrigensis.
